# Phenylalanine metabolism - Ceratitis capitata (Mediterranean fruit fly)
KEGG pathway ccat00360
Organism: Ceratitis capitata (Mediterranean fruit fly) (Eukaryotes > Animals > Insects > Diptera)
Derived from the reference map by orthology, which does not show that the pathway is active here.
Only part of this genome's gene assignments is listed here.
Class: Metabolism > Amino acid metabolism

[Reactions]
  Phenylpyruvate <=> L-Phenylalanine. L-Phenylalanine + 2-Oxoglutarate <=> Phenylpyruvate + L-Glutamate (R00694, EC 2.6.1.1, 2.6.1.5). Catalysed by tyrosine aminotransferase: Tat (101454692); aspartate aminotransferase, cytoplasmic: Got1 (101450436); aspartate aminotransferase, mitochondrial: 101458686, 101459096.
  Phenylpyruvate => 2-Hydroxyphenylacetate. Phenylpyruvate + Oxygen <=> 2-Hydroxyphenylacetate + CO2 (R01372, EC 1.13.11.27). Catalysed by 4-hydroxyphenylpyruvate dioxygenase: 101450473.
  Phenylacetaldehyde <=> Phenylacetic acid. Phenylacetaldehyde + NAD+ + H2O <=> Phenylacetic acid + NADH + H+ (R02536, EC 1.2.1.5). Catalysed by aldehyde dehydrogenase (NAD(P)+): Aldh-III (101457430).
  Phenylacetaldehyde <=> Phenylacetic acid. Phenylacetaldehyde + NADP+ + H2O <=> Phenylacetic acid + NADPH + H+ (R02537, EC 1.2.1.5). Catalysed by aldehyde dehydrogenase (NAD(P)+): Aldh-III.
  L-Phenylalanine => Phenethylamine. L-Phenylalanine <=> Phenethylamine + CO2 (R00699, EC 4.1.1.28). Catalysed by aromatic-L-amino-acid/L-tryptophan decarboxylase: 101458735.
  Phenethylamine <=> Phenylacetaldehyde. Phenethylamine + Oxygen + H2O <=> Phenylacetaldehyde + Ammonia + Hydrogen peroxide (R02613, EC 1.4.3.4). Catalysed by monoamine oxidase: shps (101449371).
  L-Phenylalanine => L-Tyrosine. Tetrahydrobiopterin + L-Phenylalanine + Oxygen <=> Dihydrobiopterin + L-Tyrosine + H2O (R01795, EC 1.14.16.1). Catalysed by phenylalanine-4-hydroxylase: 101453071.
